Sucrose metabolism in Enterococcus caccae ATCC BAA-1240

Class: Glycan biosynthesis. Proteins placed by automatic annotation (unreviewed entries).

Other members. Genes: UC7_02028 (R3WCL6)
